Pathway: Secondary bile acid biosynthesis - Sulfurimonas denitrificans
KEGG pathway tdn00121
Organism: Sulfurimonas denitrificans (Prokaryotes > Bacteria > Campylobacterota > Sulfurimonas)
The steps and any description are KEGG's general ones. This genome's genes are matched to them by orthology.
Class: Metabolism > Lipid metabolism

The secondary bile acids are derived from the primary bile acids by the enzymatic action of intestinal bacteria through the process of deconjugation and dehydroxylation. The secondary bile acids in humans include deoxycholic acid and lithocholic acid, formed from the 7alpha-dehydroxylation of cholic acid and chenodeoxycholic acid, respectively.

## Genes
* Suden_1227: Short-chain dehydrogenase/reductase SDR [K00076; EC 1.1.1.159]
